Pyridoxal 5'-phosphate salvage in Thalassolituus oleivorans MIL-1

Class: Cofactor metabolism. Proteins placed by automatic annotation (unreviewed entries).

Sub-pathway: pyridoxal 5'-phosphate from pyridoxine 5'-phosphate
Step 1 of 1: pyridoxal 5'-phosphate synthase (EC 1.4.3.5). Genes: pdxH (TOL_1275, M5DQB0)
  pyridoxine 5'-phosphate + O2 = pyridoxal 5'-phosphate + H2O2 [RHEA:15149]
  pyridoxamine 5'-phosphate + O2 + H2O = pyridoxal 5'-phosphate + H2O2 + NH4(+) [RHEA:15817]
